Organism: Amaranthus hypochondriacus
Source: AhypochondriacusCyc enzyme list, placed on PMN pathways by enzyme name (computationally predicted pathway/genome database)

Reaction steps:
1. methylglyoxal + glutathione => (R)-S-lactoylglutathione (EC 4.4.1.5)
   enzyme: glyoxalase I, encoded by AH000207, AH000206, AH014497, AH014985, AH023342, AH017817, AH010698, AH007844, AH019949
2. (R)-S-lactoylglutathione + H2O => H+ + glutathione + (R)-lactate (EC 3.1.2.6)
   enzyme: Hydroxyacylglutathione hydrolase, encoded by AH015625, AH020084
3. (R)-lactate + 2 oxidized c-type cytochrome => pyruvate + 2 reduced c-type cytochrome + 2 H+ (EC 1.1.2.4)
   enzyme: lactate dehydrogenase, encoded by AH003010

Genes (12): AH000207, AH000206, AH014497, AH014985, AH023342, AH017817, AH010698, AH007844, AH019949, AH015625, AH020084, AH003010

Pathway name: methylglyoxal degradation VIII

Identifier: PWY-5386-1
Synonyms: glyoxalase pathway; methylglyoxal catabolism
Pathway class: Aldehyde Degradation; Methylglyoxal Detoxification
Evidence in the reference record: computational, experimental
References: PMID 8824231, 9261170

Summary (from the reference record of this pathway):
Methylglyoxal is toxic compound that is formed as a by-product of glycolysis from triose phosphates through the action of triose-phosphate isomerase. One route by which methylglyoxal can be catabolized is a glyoxalase system in which methylglyoxal is condensed with glutathione to give S-D-lactoylglutathione by the action of glyoxalase I (GLO1) [PMID 8824231], and the glutathione thiolester is then hydrolyzed to lactic acid and glutathione by glyoxalase II (GLO2 and GLO4) [PMID 9261170]. The GLO2 gene is expressed on both glucose and glycerol and the active Glo2p protein is localized in the cytoplasm. The GLO4 gene is only active on glycerol and the active Glo4p is localized in the mitochondrial matrix [PMID 9261170]. Deletion of either GLO1 or GLO2 and GLO4 results in increased sensitivity to exogenous methylglyoxal [PMID 8824231][PMID 9261170].
